AGORA2 Lactobacillus salivarius ERR2221301: Respiration
Organism: Lactobacillus salivarius ERR2221301
10 reactions and 13 genes.
Reactions are grouped by the subsystem they have in other AGORA2 strains.

reaction | equation | compartment | EC | gene rule | PMID
ATPS4: ATP synthase (four protons for one ATP) | ADP [cytoplasm] + 4 proton [extracellular] + hydrogenphosphate [cytoplasm] -> ATP [cytoplasm] + Water [cytoplasm] + 3 proton [cytoplasm] | several | 3.6.3.14 | unknown gene and ERR2221301.contigs.RAST.CDS.1344 and ERR2221301.contigs.RAST.CDS.1342 and ERR2221301.contigs.RAST.CDS.1341 and unknown gene and ERR2221301.contigs.RAST.CDS.1345 and unknown genes and ERR2221301.contigs.RAST.CDS.1343 | -
CYTBD: cytochrome oxidase bd (ubiquinol-8: 2 protons) | 2 proton [cytoplasm] + 0.5 O2 [cytoplasm] + Ubiquinol-8 [cytoplasm] -> Water [cytoplasm] + 2 proton [extracellular] + Ubiquinone-8 [cytoplasm] | several | 1.10.3.14 | (ERR2221301.contigs.RAST.CDS.871 and ERR2221301.contigs.RAST.CDS.870) or (ERR2221301.contigs.RAST.CDS.872 and ERR2221301.contigs.RAST.CDS.873 and unknown genes | -
HYD1: hydrogenase (ubiquinone-8: 2 protons) | Hydrogen [cytoplasm] + 2 proton [cytoplasm] + Ubiquinone-8 [cytoplasm] -> 2 proton [extracellular] + Ubiquinol-8 [cytoplasm] | several | 1.12.99.6 | unknown genes and ERR2221301.contigs.RAST.CDS.870 and unknown genes | -
NADH5: NADH dehydrogenase (ubiquinone-8 ) | proton + Nicotinamide adenine dinucleotide - reduced + Ubiquinone-8 -> Nicotinamide adenine dinucleotide + Ubiquinol-8 | cytoplasm | 1.6.5.3 | ERR2221301.contigs.RAST.CDS.349 or ERR2221301.contigs.RAST.CDS.573 or ERR2221301.contigs.RAST.CDS.876 | -
NADH6: NADH dehydrogenase (ubiquinone-8 & 3.5 protons) | 4.5 proton [cytoplasm] + Nicotinamide adenine dinucleotide - reduced [cytoplasm] + Ubiquinone-8 [cytoplasm] -> 3.5 proton [extracellular] + Nicotinamide adenine dinucleotide [cytoplasm] + Ubiquinol-8 [cytoplasm] | several | 1.6.5.3 | ERR2221301.contigs.RAST.CDS.1225 | -
NADH8: NADH dehydrogenase (demethylmenaquinone-8 & 2.8 protons) | 2-Demethylmenaquinone 8 [cytoplasm] + 3.8 proton [cytoplasm] + Nicotinamide adenine dinucleotide - reduced [cytoplasm] -> 2-Demethylmenaquinol 8 [cytoplasm] + 2.8 proton [extracellular] + Nicotinamide adenine dinucleotide [cytoplasm] | several | 1.6.5.3 | ERR2221301.contigs.RAST.CDS.1225 | -
NADH9: NADH dehydrogenase (demethylmenaquinone-8 & 0 protons) | 2-Demethylmenaquinone 8 + proton + Nicotinamide adenine dinucleotide - reduced -> 2-Demethylmenaquinol 8 + Nicotinamide adenine dinucleotide | cytoplasm | 1.6.5.3 | ERR2221301.contigs.RAST.CDS.349 or ERR2221301.contigs.RAST.CDS.573 or ERR2221301.contigs.RAST.CDS.876 | -
CYTBD2: cytochrome oxidase bd (menaquinol-8: 2 protons) | 2 proton [cytoplasm] + Menaquinol 8 [cytoplasm] + 0.5 O2 [cytoplasm] -> Water [cytoplasm] + 2 proton [extracellular] + Menaquinone 8 [cytoplasm] | several | 1.10.3.12 | ERR2221301.contigs.RAST.CDS.870 or ERR2221301.contigs.RAST.CDS.871 | -
NADH10: NADH dehydrogenase (menaquinone-8 & 0 protons) | proton + Menaquinone 8 + Nicotinamide adenine dinucleotide - reduced -> Menaquinol 8 + Nicotinamide adenine dinucleotide | cytoplasm | 1.6.5.3 | ERR2221301.contigs.RAST.CDS.349 or ERR2221301.contigs.RAST.CDS.573 or ERR2221301.contigs.RAST.CDS.876 | -
NADH7: NADH dehydrogenase (menaquinone-8 & 2 protons) | 3 proton [cytoplasm] + Menaquinone 8 [cytoplasm] + Nicotinamide adenine dinucleotide - reduced [cytoplasm] -> 2 proton [extracellular] + Menaquinol 8 [cytoplasm] + Nicotinamide adenine dinucleotide [cytoplasm] | several | 1.6.5.3 | ERR2221301.contigs.RAST.CDS.1225 | -